Pectin degradation in Neiella litorisoli

Class: Glycan metabolism. Proteins placed by automatic annotation (unreviewed entries).

Sub-pathway: 2-dehydro-3-deoxy-D-gluconate from pectin
Step 4 of 5: 5-dehydro-4-deoxy-D-glucuronate isomerase (EC 5.3.1.17). Genes: kduI (IC617_06220, A0A8J6R2M1)
  5-dehydro-4-deoxy-D-glucuronate = 3-deoxy-D-glycero-2,5-hexodiulosonate [RHEA:23896]
